Phospholipid metabolism in Cellulomonas fimi ATCC 484

Class: Lipid metabolism. Proteins placed by automatic annotation (unreviewed entries).

Other members. Genes: Celf_1930 (F4GZL6), Celf_1560 (F4H760)
